Organism: Sphingobacterium phlebotomi. Proteins placed by automatic annotation (unreviewed entries).

Sub-pathway: phosphatidylethanolamine from CDP-diacylglycerol
Step 2 of 2: phosphatidylserine decarboxylase (EC 4.1.1.65). Genes: psd (FXV77_06430, A0A5D4HBD3)
  a 1,2-diacyl-sn-glycero-3-phospho-L-serine + H(+) = a 1,2-diacyl-sn-glycero-3-phosphoethanolamine + CO2 [RHEA:20828]

Not placed at a step:
Other members. Genes: FXV77_20575 (A0A5D4GSB9)

Pathway: phosphatidylethanolamine biosynthesis (phospholipid metabolism) in Sphingobacterium phlebotomi.
